One subsystem of EMBL GEMs Dendrosporobacter quercicolus DSM 1736, a genome-scale metabolic model of Dendrosporobacter quercicolus DSM 1736: 6 reactions and 3 genes.
The model file names no subsystems; reactions are grouped by the subsystem or pathway that their identifiers have in BiGG, VMH, KEGG or MetaCyc, so a group may be only a fragment of its pathway.

1. Acetyl CoA C acyltransferase  decanoyl CoA, EC 2.3.1.16
   Acetyl-CoA + Decanoyl CoA <=> 3-Oxododecanoyl-CoA + CoA  (cytosol)

2. Acetyl CoA C acyltransferase  dodecanoyl CoA
   Acetyl-CoA + Dodecanoyl CoA n C120CoA <=> 3-Oxotetradecanoyl-CoA + CoA  (cytosol)

3. Acyl CoA dehydrogenase  decanoyl CoA, EC 1.1.1, 1.3.99.3
   NAD+ + Decanoyl CoA <=> Trans-Dec-2-enoyl-CoA + H+ + NADH  (cytosol)
   Genes: WP_092067588.1

4. Acyl CoA dehydrogenase  dodecanoyl CoA
   NAD+ + Dodecanoyl CoA n C120CoA <=> H+ + NADH + Trans Dodec 2 enoyl CoA  (cytosol)
   Genes: WP_092067588.1

5. 3 hydroxyacyl CoA dehydrogenase
   NAD+ + 3-Hydroxy-2-methylpropanoate => H+ + NADH + S Methylmalonate semialdehyde  (cytosol)

6. B-ketoacyl synthetase (n-C14:0), EC 2.3.1.41
   Acetyl-CoA + 17 H+ + 6 Malonyl-CoA + 12 NADPH => 6 CO2 + 7 CoA + 5 H2O + 12 NADP+ + Tetradecanoate (n-C14:0)  (cytosol)
   Genes: WP_092067518.1 and WP_092067530.1

Genes: WP_092067588.1, WP_092067518.1, WP_092067530.1

Subsystem: Lipids